# Coenzyme metabolism > tetrahydrofolate metabolism > tetrahydrofolate (THF) interconversions

Organism: Oryza alta
Source: MapMan bin assignment (PLAZA 5.0)

Coenzyme metabolism > tetrahydrofolate metabolism > tetrahydrofolate (THF) interconversions > 10-formyl-THF synthetase (2):
GWHGAZTO051633, GWHGAZTO098051

Coenzyme metabolism > tetrahydrofolate metabolism > tetrahydrofolate (THF) interconversions > bifunctional 5,10-methylene-THF dehydrogenase and 5,10-methenyl-THF cyclohydrolase (7):
GWHGAZTO016322, GWHGAZTO032777, GWHGAZTO050833, GWHGAZTO068054, GWHGAZTO081811, GWHGAZTO097275, GWHGAZTO097277

Coenzyme metabolism > tetrahydrofolate metabolism > tetrahydrofolate (THF) interconversions > 5,10-methenyl-THF synthetase (2):
GWHGAZTO013856 GWHGAZTO065768

Coenzyme metabolism > tetrahydrofolate metabolism > tetrahydrofolate (THF) interconversions > 5,10-methylene-THF reductase (2):
- GWHGAZTO027302
- GWHGAZTO077184

Coenzyme metabolism > tetrahydrofolate metabolism > tetrahydrofolate (THF) interconversions > 5-formyl-THF cycloligase (2):
- GWHGAZTO092244
- GWHGAZTO044729

Identifier: 7.5.7
Parent bin: Coenzyme metabolism > tetrahydrofolate metabolism
Child terms with annotated genes: Coenzyme metabolism > tetrahydrofolate metabolism > tetrahydrofolate (THF) interconversions > 10-formyl-THF synthetase (2); Coenzyme metabolism > tetrahydrofolate metabolism > tetrahydrofolate (THF) interconversions > bifunctional 5,10-methylene-THF dehydrogenase and 5,10-methenyl-THF cyclohydrolase (7); Coenzyme metabolism > tetrahydrofolate metabolism > tetrahydrofolate (THF) interconversions > 5,10-methenyl-THF synthetase (2); Coenzyme metabolism > tetrahydrofolate metabolism > tetrahydrofolate (THF) interconversions > 5,10-methylene-THF reductase (2); Coenzyme metabolism > tetrahydrofolate metabolism > tetrahydrofolate (THF) interconversions > 5-formyl-THF cycloligase (2)
